Transport, Outer Membrane in Planobispora rosea ATCC 53733
Subsystem of EMBL GEMs Planobispora rosea ATCC 53733, a genome-scale metabolic model of Planobispora rosea ATCC 53733. It holds 14 reactions and 2 genes.
The model file names no subsystems; reactions are grouped by the subsystem or pathway that their identifiers have in BiGG, VMH, KEGG or MetaCyc, so a group may be only a fragment of its pathway.

- 3-Methylbutanoic acid [extracellular space] ⇌ 3-Methylbutanoic acid [periplasm]. 3-methylbutanoic acid transport via diffusion (extracellular to periplasm), encoded by WP_068927556.1.
- 4-Hydroxybenzaldehyde [extracellular space] ⇌ 4-Hydroxybenzaldehyde [periplasm]. 4-hydroxybenzaldehyde transport via diffusion (extracellular to periplasm), encoded by WP_068927556.1.
- Arsenate [extracellular space] ⇌ Arsenate [periplasm]. Arsenate transporter (extracellular to periplasm), encoded by WP_068927556.1.
- Benzaldehyde [periplasm] ⇌ Benzaldehyde [extracellular space]. Benzaldehyde transport via diffusion (Extra-organism to periplasm), encoded by WP_068927556.1.
- Deoxycytidine [extracellular space] ⇌ Deoxycytidine [periplasm]. Deoxycytidine transport via diffusion (extracellular to periplasm), no gene assigned.
- Fe-enterobactin [extracellular space] + H+ [periplasm] → H+ [cytosol] + Fe-enterobactin [periplasm]. Fe-enterobactin transport via ton system (extracellular), no gene assigned.
- Guanine [extracellular space] ⇌ Guanine [periplasm]. Guanine transport via diffusion (extracellular to periplasm), encoded by WP_068927556.1.
- 4-Hydroxyphenylacetate [extracellular space] ⇌ 4-Hydroxyphenylacetate [periplasm]. 4-hydroxyphenylacetate transport via diffusion (extracellular to periplasm), encoded by WP_068925232.1.
- Isobutyrate [extracellular space] ⇌ Isobutyrate [periplasm]. Isobutyrate transport via diffusion (extracellular to periplasm), encoded by WP_068927556.1.
- Oxalate [extracellular space] ⇌ Oxalate [periplasm]. Oxalate:Formate antiporter (extracellular to periplasm), encoded by WP_068927556.1.
- Protoheme [periplasm] → Protoheme [extracellular space]. Protoheme transport irreversible out via diffusion (periplasm to extracellular), no gene assigned.
- H+ [periplasm] + Salmochelin-S4-Fe-III [extracellular space] → H+ [cytosol] + Salmochelin-S4-Fe-III [periplasm]. Salmochelin S4 Fe III transport via ton system extracellular, no gene assigned.
- Toluene [extracellular space] ⇌ Toluene [periplasm]. Toluene  outer membrane porin transport, encoded by WP_068927556.1.
- Uridine [extracellular space] ⇌ Uridine [periplasm]. Uridine transport via diffusion (extracellular to periplasm), no gene assigned.